AGORA2 Helicobacter pullorum MIT 98 5489, a genome-scale metabolic model of Helicobacter pullorum MIT 98 5489: subsystems with one or two reactions
Reactions are grouped by the subsystem they have in other AGORA2 strains.

Purine catabolism
- 5-amino-1-(5-phospho-D-ribosyl)imidazole-4-carboxylate + H+ -> 5-amino-1-(5-phospho-D-ribosyl)imidazole + CO2 in the cytoplasm. 5aizc decarboxylase (EC 4.1.1.21), encoded by 537972.5.peg.1450.

Butanoate metabolism
- crotonoyl-CoA(4-) + H+ + NADH <-> Butanoyl-CoA + NAD+ in the cytoplasm. acyl-CoA dehydrogenase (butanoyl-CoA) (EC 1.3.8.1), encoded by 537972.5.peg.1926.
- H+ + trans-Hex-2-enoyl-CoA + NADH <-> Hexanoyl-CoA (n-C6:0CoA) + NAD+ in the cytoplasm. acyl-CoA dehydrogenase (hexanoyl-CoA) (EC 1.3.8.1), encoded by 537972.5.peg.1926.

Nucleotide salvage pathway
- Adenine + 5-Phospho-alpha-D-ribose 1-diphosphate -> AMP + Diphosphate in the cytoplasm. Adenine Phosphoribosyltransferase (EC 2.4.2.7, 2.4.2.8), encoded by 537972.5.peg.680.

Glutathione metabolism
- L-cysteinylglycine + H2O -> L-cysteine + Glycine in the cytoplasm. Alanyl Aminopeptidase (Cys-Gly) (EC 3.4.11.1, 3.4.11.2, 3.4.11.23, 3.4.13.-, 3.4.13.18), encoded by 537972.5.peg.1264 or 537972.5.peg.1287 or 537972.5.peg.1330 or 537972.5.peg.448.

Beta-alanine metabolism
- L-aspartate + H+ -> beta-alanine + CO2 in the cytoplasm. Aspartate 1-Decarboxylase (EC 4.1.1.11, 4.1.1.15), encoded by 537972.5.56.peg.

Benzoate degradation
- 2-Carboxy-2,5-dihydro-5-oxofuran-2-acetate + H+ -> 5-Oxo-4,5-dihydrofuran-2-acetate + CO2 in the cytoplasm. 4-carboxymuconolactone decarboxylase (EC 4.1.1.44), encoded by 537972.5.peg.658.

Vitamin B12 metabolism
- 2 S-Adenosyl-L-methionine + Coproporphyrinogen III -> 2 CO2 + 2 5-Deoxyadenosine + 2 L-methionine + Protoporphyrinogen IX in the cytoplasm. Oxygen Independent coproporphyrinogen-III oxidase (EC 1.3.99.22), encoded by 537972.5.peg.499.

Cholesterol metabolism
- Dimethylallyl diphosphate + Isopentenyl diphosphate -> Geranyl diphosphate + Diphosphate in the cytoplasm. Dimethylallyltranstransferase (EC 2.5.1.1), encoded by 537972.5.peg.53 or 537972.5.peg.793.
- Geranyl diphosphate + Isopentenyl diphosphate -> Farnesyl diphosphate + Diphosphate in the cytoplasm. Geranyltranstransferase (EC 2.5.1.10), encoded by 537972.5.peg.53 or 537972.5.peg.793.

Pyrimidine catabolism
- dUTP + H2O -> dUMP + H+ + Diphosphate in the cytoplasm. DUTP Diphosphatase (EC 3.6.1.-, 3.6.1.23, 3.6.1.9), encoded by 537972.5.peg.1873.
- dUMP + H2O -> Deoxyuridine + phosphate in the cytoplasm. 5-Nucleotidase (dUMP) (EC 3.1.3.5, 3.1.3.89), encoded by 537972.5.peg.52.

Glyoxylate and dicarboxylate metabolism
- Formate + NAD+ -> CO2 + NADH in the cytoplasm. Formate Dehydrogenase (EC 1.2.1.2), encoded by 537972.5.peg.1633.
- 2-phosphonatoglycolate(3-) + H2O -> glycolate + phosphate in the cytoplasm. Phosphoglycolate Phosphatase (EC 3.1.3.18), encoded by 537972.5.peg.848.

Nucleotide sugar metabolism
- dTTP + D-Glucose 1-phosphate + H+ -> dTDP-glucose(2-) + Diphosphate in the cytoplasm. Glucose-1-Phosphate Thymidylyltransferase (EC 2.7.7.24), no gene assigned.
- dTDP-glucose(2-) -> dTDP-4-dehydro-6-deoxy-alpha-D-glucose(2-) + H2O in the cytoplasm. DTDPglucose 4, 6-Dehydratase (EC 4.2.1.46), encoded by 537972.5.peg.1562.

Galactose metabolism
- D-Glucose 1-phosphate + H+ + UTP <-> Diphosphate + UDPglucose in the cytoplasm. UTP-Glucose-1-Phosphate Uridylyltransferase (EC 2.7.7.9), encoded by 537972.5.peg.827.
- UDPglucose <-> UDP-D-galactose(2-) in the cytoplasm. UDPglucose 4-Epimerase (EC 5.1.3.2), encoded by 537972.5.peg.570.

tRNA Charging
- L-Glutamyl-tRNA(Glu) + H+ + NADPH -> L-Glutamate 1-semialdehyde + NADP+ + tRNA (Glu) in the cytoplasm. glutamyl-tRNA reductase (EC 1.2.1.70), encoded by 537972.5.peg.792.
- ATP + L-glutamate + tRNA (Glu) -> AMP + L-Glutamyl-tRNA(Glu) + Diphosphate in the cytoplasm. Glutamyl-tRNA synthetase (EC 6.1.1.17), encoded by 537972.5.peg.536.

Miscellaneous
- CO2 + H2O <-> H+ + Bicarbonate in the cytoplasm. Carboxylic Acid Dissociation (EC 4.2.1.1), encoded by 537972.5.peg.1213.

Biosynthesis of siderophore group nonribosomal peptides
- H2O + Isochorismate -> 2,3-Dihydro-2,3-dihydroxybenzoate + Pyruvate in the cytoplasm. isochorismatase (EC 3.3.2.1), encoded by 537972.5.peg.823.

Inositol phosphate metabolism
- myo-inositol + NAD+ -> 2-Inosose + H+ + NADH in the cytoplasm. inositol 2 dehydrogenase (EC 1.1.1.18), encoded by 537972.5.peg.1425.

Oxidative phosphorylation
- H2O + Diphosphate -> H+ + 2 phosphate in the cytoplasm. Inorganic Diphosphatase (EC 3.6.1.1), encoded by 537972.5.peg.359.

Propanoate metabolism
- phosphate + Propanoyl-CoA -> CoA + Propanoyl phosphate in the cytoplasm. Phosphate acetyltransferase (EC 2.3.1.8), encoded by 537972.5.peg.1835.
- ADP + Propanoyl phosphate <-> ATP + Propionate in the cytoplasm. Propionate kinase (EC 2.7.2.1), encoded by 537972.5.peg.1836.

Selenoamino acid metabolism
- ATP + H2O + Selenide -> AMP + phosphate + Selenophosphate in the cytoplasm. Selenophosphate Synthase (EC 2.7.9.3), encoded by 537972.5.peg.1731.

Zeatin biosynthesis
- 2-[(2R,5Z)-2-Carboxy-4-methylthiazol-5(2H)-ylidene]ethyl phosphate <-> 4-Methyl-5-[2-(phosphonooxy)ethyl]-1,3-thiazole-2-carboxylate in the cytoplasm. Thiazole tautomerase (TenI), encoded by 537972.5.628_3.peg.

Others
- H2O + Peptide-L-methionine + Oxidized thioredoxin <-> Peptide-L-methionine (R)-S-oxide + Reduced thioredoxin in the cytoplasm. Peptide-methionine thioredoxin-disulfide S-oxidoreductase, encoded by 537972.5.peg.446.

Unassigned
- Isocitrate + NADP+ <-> oxalatosuccinate(3-) + H+ + NADPH in the cytoplasm. Isocitrate:NADP+ Oxidoreductase (Decarboxylating) Ec:1.1.1.42, encoded by 537972.5.peg.735.
- oxalatosuccinate(3-) + H+ -> 2-Oxoglutarate + CO2 in the cytoplasm. Oxalosuccinate:NADP+ Oxidoreductase (Decarboxylating) Ec:1.1.1.42, encoded by 537972.5.peg.735.